# Purine metabolism - Arcobacter acticola
KEGG pathway paco00230
Organism: Arcobacter acticola (Prokaryotes > Bacteria > Campylobacterota > Arcobacter)
Projected from a reference pathway through KEGG orthologs, so not all of it need apply to this organism.
Class: Metabolism > Nucleotide metabolism

## De novo purine biosynthesis, PRPP + glutamine => IMP (module M00048, complete in this genome)
1. 5-Phospho-alpha-D-ribose 1-diphosphate + L-Glutamine => 5-Phosphoribosylamine. 5-Phosphoribosylamine + Diphosphate + L-Glutamate <=> L-Glutamine + 5-Phospho-alpha-D-ribose 1-diphosphate + H2O (R01072, EC 2.4.2.14). Catalysed by amidophosphoribosyltransferase: purF (AACT_2708).
2. 5-Phosphoribosylamine => 5'-Phosphoribosylglycinamide. ATP + 5-Phosphoribosylamine + Glycine <=> ADP + Orthophosphate + 5'-Phosphoribosylglycinamide (R04144, EC 6.3.4.13). Catalysed by phosphoribosylamine---glycine ligase: purD (AACT_1562).
3. 5'-Phosphoribosylglycinamide => 5'-Phosphoribosyl-N-formylglycinamide. 10-Formyltetrahydrofolate + 5'-Phosphoribosylglycinamide <=> Tetrahydrofolate + 5'-Phosphoribosyl-N-formylglycinamide (R04325, EC 2.1.2.2). Catalysed by phosphoribosylglycinamide formyltransferase 1: purN (AACT_3029). Alternatively: Formate + ATP + 5'-Phosphoribosylglycinamide <=> ADP + Orthophosphate + 5'-Phosphoribosyl-N-formylglycinamide (R06974, EC 6.3.1.21). Catalysed by phosphoribosylglycinamide formyltransferase 2: purT (AACT_0169).
4. 5'-Phosphoribosyl-N-formylglycinamide => 2-(Formamido)-N1-(5'-phosphoribosyl)acetamidine. ATP + 5'-Phosphoribosyl-N-formylglycinamide + L-Glutamine + H2O <=> ADP + Orthophosphate + 2-(Formamido)-N1-(5'-phosphoribosyl)acetamidine + L-Glutamate (R04463, EC 6.3.5.3). Catalysed by phosphoribosylformylglycinamidine synthase subunit PurS: purS (AACT_2738); phosphoribosylformylglycinamidine synthase subunit PurQ / glutaminase: purQ (AACT_2737); phosphoribosylformylglycinamidine synthase subunit PurL: purL (AACT_2177).
5. 2-(Formamido)-N1-(5'-phosphoribosyl)acetamidine => Aminoimidazole ribotide. ATP + 2-(Formamido)-N1-(5'-phosphoribosyl)acetamidine <=> ADP + Orthophosphate + Aminoimidazole ribotide (R04208, EC 6.3.3.1). Catalysed by phosphoribosylformylglycinamidine cyclo-ligase: purM (AACT_0164).
6. Aminoimidazole ribotide => 5-Carboxyamino-1-(5-phospho-D-ribosyl)imidazole. ATP + Aminoimidazole ribotide + HCO3- <=> ADP + Orthophosphate + 5-Carboxyamino-1-(5-phospho-D-ribosyl)imidazole (R07404, EC 6.3.4.18). Catalysed by 5-(carboxyamino)imidazole ribonucleotide synthase: purK (AACT_0568).
7. 5-Carboxyamino-1-(5-phospho-D-ribosyl)imidazole <=> 1-(5-Phospho-D-ribosyl)-5-amino-4-imidazolecarboxylate (R07405, EC 5.4.99.18). Catalysed by 5-(carboxyamino)imidazole ribonucleotide mutase: purE (AACT_0569), purE2 (AACT_2471).
8. 1-(5-Phospho-D-ribosyl)-5-amino-4-imidazolecarboxylate <=> 1-(5'-Phosphoribosyl)-5-amino-4-(N-succinocarboxamide)-imidazole. ATP + 1-(5-Phospho-D-ribosyl)-5-amino-4-imidazolecarboxylate + L-Aspartate <=> ADP + Orthophosphate + 1-(5'-Phosphoribosyl)-5-amino-4-(N-succinocarboxamide)-imidazole (R04591, EC 6.3.2.6). Catalysed by phosphoribosylaminoimidazole-succinocarboxamide synthase: purC (AACT_2739).
9. 1-(5'-Phosphoribosyl)-5-amino-4-(N-succinocarboxamide)-imidazole <=> 1-(5'-Phosphoribosyl)-5-amino-4-imidazolecarboxamide. 1-(5'-Phosphoribosyl)-5-amino-4-(N-succinocarboxamide)-imidazole <=> Fumarate + 1-(5'-Phosphoribosyl)-5-amino-4-imidazolecarboxamide (R04559, EC 4.3.2.2). Catalysed by adenylosuccinate lyase: purB (AACT_0068).
10. 1-(5'-Phosphoribosyl)-5-amino-4-imidazolecarboxamide => 1-(5'-Phosphoribosyl)-5-formamido-4-imidazolecarboxamide. 10-Formyltetrahydrofolate + 1-(5'-Phosphoribosyl)-5-amino-4-imidazolecarboxamide <=> Tetrahydrofolate + 1-(5'-Phosphoribosyl)-5-formamido-4-imidazolecarboxamide (R04560, EC 2.1.2.3). Catalysed by phosphoribosylaminoimidazolecarboxamide formyltransferase / IMP cyclohydrolase: purH (AACT_2165).
11. 1-(5'-Phosphoribosyl)-5-formamido-4-imidazolecarboxamide <=> IMP. IMP + H2O <=> 1-(5'-Phosphoribosyl)-5-formamido-4-imidazolecarboxamide (R01127, EC 3.5.4.10). Catalysed by phosphoribosylaminoimidazolecarboxamide formyltransferase / IMP cyclohydrolase: purH.

## Guanine ribonucleotide biosynthesis, IMP => GDP,GTP (module M00050, complete in this genome)
1. IMP => Xanthosine 5'-phosphate. IMP + NAD+ + H2O <=> Xanthosine 5'-phosphate + NADH + H+ (R01130, EC 1.1.1.205). Catalysed by IMP dehydrogenase: guaB (AACT_1794).
2. Xanthosine 5'-phosphate => GMP. ATP + Xanthosine 5'-phosphate + Ammonia <=> AMP + Diphosphate + GMP (R01230, EC 6.3.5.2). Catalysed by GMP synthase (glutamine-hydrolysing): AACT_0346, guaA (AACT_1182), AACT_1286. Alternatively: ATP + Xanthosine 5'-phosphate + L-Glutamine + H2O <=> AMP + Diphosphate + GMP + L-Glutamate (R01231, EC 6.3.5.2). Catalysed by GMP synthase (glutamine-hydrolysing): AACT_0346, guaA, AACT_1286.
3. GMP <=> GDP. ATP + GMP <=> ADP + GDP (R00332, EC 2.7.4.8). Catalysed by guanylate kinase: gmk (AACT_0783).
4. GDP <=> GTP. ATP + GDP <=> ADP + GTP (R00330, EC 2.7.4.6). Catalysed by nucleoside-diphosphate kinase: ndk (AACT_0457).

## Adenine ribonucleotide biosynthesis, IMP => ADP,ATP (module M00049, complete in this genome)
1. IMP => N6-(1,2-Dicarboxyethyl)-AMP. GTP + IMP + L-Aspartate <=> GDP + Orthophosphate + N6-(1,2-Dicarboxyethyl)-AMP (R01135, EC 6.3.4.4). Catalysed by adenylosuccinate synthase: purA (AACT_0175).
2. N6-(1,2-Dicarboxyethyl)-AMP => AMP. N6-(1,2-Dicarboxyethyl)-AMP <=> Fumarate + AMP (R01083, EC 4.3.2.2). Catalysed by adenylosuccinate lyase: purB.
3. AMP <=> ADP. ATP + AMP <=> 2 ADP (R00127, EC 2.7.4.3). Catalysed by adenylate kinase: adkII (AACT_1025), adk (AACT_1026).
4. ADP <=> ATP. ATP + NDP <=> ADP + Nucleoside triphosphate (R00331, EC 2.7.4.6). Catalysed by nucleoside-diphosphate kinase: ndk.

## Deoxyribonucleotide biosynthesis, ADP/GDP/CDP/UDP => dATP/dGTP/dCTP/dUTP (module M00053, complete in this genome)
1. ADP => dADP. dADP + Thioredoxin disulfide + H2O <=> Thioredoxin + ADP (R02017, EC 1.17.4.1). Catalysed by ribonucleoside-diphosphate reductase alpha chain: nrdA (AACT_0069); ribonucleoside-diphosphate reductase beta chain: nrdB (AACT_0070).
2. dADP <=> dATP. ATP + dADP <=> ADP + dATP (R01137, EC 2.7.4.6). Catalysed by nucleoside-diphosphate kinase: ndk.
3. New starting compound: GDP => dGDP. dGDP + Thioredoxin disulfide + H2O <=> GDP + Thioredoxin (R02019, EC 1.17.4.1). Catalysed by ribonucleoside-diphosphate reductase alpha chain: nrdA; ribonucleoside-diphosphate reductase beta chain: nrdB.
4. dGDP <=> dGTP. ATP + dGDP <=> ADP + dGTP (R01857, EC 2.7.4.6). Catalysed by nucleoside-diphosphate kinase: ndk.
5. New starting compound: CDP => dCDP. dCDP + Thioredoxin disulfide + H2O <=> Thioredoxin + CDP (R02024, EC 1.17.4.1). Catalysed by ribonucleoside-diphosphate reductase alpha chain: nrdA; ribonucleoside-diphosphate reductase beta chain: nrdB.
6. dCDP => dCTP. ATP + dCDP <=> ADP + dCTP (R02326, EC 2.7.4.6). Catalysed by nucleoside-diphosphate kinase: ndk.
7. New starting compound: UDP => dUDP. dUDP + Thioredoxin disulfide + H2O <=> Thioredoxin + UDP (R02018, EC 1.17.4.1). Catalysed by ribonucleoside-diphosphate reductase alpha chain: nrdA; ribonucleoside-diphosphate reductase beta chain: nrdB.
8. dUDP => dUTP. ATP + dUDP <=> ADP + dUTP (R02331, EC 2.7.4.6). Catalysed by nucleoside-diphosphate kinase: ndk.

## Adenine ribonucleotide degradation, AMP => Urate (module M00958, partly present)
1. AMP => IMP. Reaction R00181. No gene is listed for this step.
2. IMP => Inosine. IMP + H2O <=> Inosine + Orthophosphate (R01126, EC 3.1.3.5). Catalysed by 5'-nucleotidase: AACT_2140; 5'/3'-nucleotidase: umpG (AACT_2897).
3. From the substrate of step 1: AMP => Adenosine. AMP + H2O <=> Adenosine + Orthophosphate (R00183, EC 3.1.3.5). Catalysed by 5'-nucleotidase: AACT_2140; 5'/3'-nucleotidase: umpG.
4. Adenosine => Inosine. Adenosine + H2O <=> Inosine + Ammonia (R01560, EC 3.5.4.4). Catalysed by purine-nucleoside/S-methyl-5'-thioadenosine phosphorylase / adenosine deaminase: AACT_1680.
5. Inosine <=> Hypoxanthine. Inosine + Orthophosphate <=> Hypoxanthine + alpha-D-Ribose 1-phosphate (R01863, EC 2.4.2.1). Catalysed by purine-nucleoside/S-methyl-5'-thioadenosine phosphorylase / adenosine deaminase: AACT_1680; purine/pyrimidine-nucleoside phosphorylase: AACT_0979, AACT_1810.
6. Hypoxanthine => Xanthine. Reaction R01768 or R01769. No gene is listed for this step.
7. Xanthine => Urate. Reaction R02103 or R02107. No gene is listed for this step.

## Guanine ribonucleotide degradation, GMP => Urate (module M00959, partly present)
1. GMP => Guanosine. GMP + H2O <=> Guanosine + Orthophosphate (R01227, EC 3.1.3.5). Catalysed by 5'-nucleotidase: AACT_2140; 5'/3'-nucleotidase: umpG.
2. Guanosine <=> Guanine. Guanosine + Orthophosphate <=> Guanine + alpha-D-Ribose 1-phosphate (R02147, EC 2.4.2.1). Catalysed by purine-nucleoside/S-methyl-5'-thioadenosine phosphorylase / adenosine deaminase: AACT_1680; purine/pyrimidine-nucleoside phosphorylase: AACT_0979, AACT_1810.
3. Guanine => Xanthine. Reaction R01676. No gene is listed for this step.
4. Xanthine => Urate. Reaction R02103 or R02107. No gene is listed for this step.

## Further reactions
* D-Ribose 5-phosphate => 5-Phospho-alpha-D-ribose 1-diphosphate. ATP + D-Ribose 5-phosphate <=> AMP + 5-Phospho-alpha-D-ribose 1-diphosphate (R01049, EC 2.7.6.1). Catalysed by ribose-phosphate pyrophosphokinase: prs (AACT_0735).
* 1-(5'-Phosphoribosyl)-5-amino-4-imidazolecarboxamide <=> 5-Amino-4-imidazolecarboxyamide. 1-(5'-Phosphoribosyl)-5-amino-4-imidazolecarboxamide + Diphosphate <=> 5-Amino-4-imidazolecarboxyamide + 5-Phospho-alpha-D-ribose 1-diphosphate (R04378, EC 2.4.2.7). Catalysed by adenine phosphoribosyltransferase: apt (AACT_0970).
* Adenine => Hypoxanthine. Adenine + H2O <=> Hypoxanthine + Ammonia (R01244, EC 3.5.4.2). Catalysed by adenine deaminase: add (AACT_1362).
* dAMP <=> dADP. ATP + dAMP <=> ADP + dADP (R01547, EC 2.7.4.3). Catalysed by adenylate kinase: adkII, adk.
* dAMP <=> Deoxyadenosine. dAMP + H2O <=> Deoxyadenosine + Orthophosphate (R02088, EC 3.1.3.5). Catalysed by 5'-nucleotidase: AACT_2140; 5'/3'-nucleotidase: umpG.
* AMP <=> Adenine. AMP + Diphosphate <=> Adenine + 5-Phospho-alpha-D-ribose 1-diphosphate (R00190, EC 2.4.2.7). Catalysed by adenine phosphoribosyltransferase: apt.
* Adenosine <=> Adenine. Adenosine + Orthophosphate <=> Adenine + alpha-D-Ribose 1-phosphate (R01561, EC 2.4.2.1). Catalysed by purine-nucleoside/S-methyl-5'-thioadenosine phosphorylase / adenosine deaminase: AACT_1680; purine/pyrimidine-nucleoside phosphorylase: AACT_0979, AACT_1810.
* Xanthine => Xanthosine 5'-phosphate. Xanthosine 5'-phosphate + Diphosphate <=> Xanthine + 5-Phospho-alpha-D-ribose 1-diphosphate (R02142, EC 2.4.2.22). Catalysed by xanthine phosphoribosyltransferase: AACT_1098.
* Xanthosine 5'-phosphate => Xanthosine. Xanthosine 5'-phosphate + H2O <=> Xanthosine + Orthophosphate (R02719, EC 3.1.3.5). Catalysed by 5'-nucleotidase: AACT_2140; 5'/3'-nucleotidase: umpG.
* Xanthosine <=> Xanthine. Xanthosine + Orthophosphate <=> Xanthine + alpha-D-Ribose 1-phosphate (R02297, EC 2.4.2.1). Catalysed by purine/pyrimidine-nucleoside phosphorylase: AACT_0979, AACT_1810.
* Urea => HCO3- + Ammonia. Urea + 2 H2O <=> HCO3- + 2 Ammonia (R13420, EC 3.5.1.5). Catalysed by urease subunit alpha: ureB (AACT_1058); urease subunit gamma/beta: ureA (AACT_1057).
* ADP => P1,P4-Bis(5'-adenosyl)tetraphosphate. ADP + ATP <=> Orthophosphate + P1,P4-Bis(5'-adenosyl)tetraphosphate (R00126, EC 2.7.7.53). Catalysed by ATP adenylyltransferase: AACT_0991.
* ATP => 3',5'-Cyclic AMP. ATP <=> 3',5'-Cyclic AMP + Diphosphate (R00089, EC 4.6.1.1). Catalysed by adenylate cyclase: AACT_1174, AACT_2965.
* 3',5'-Cyclic AMP => AMP. 3',5'-Cyclic AMP + H2O <=> AMP (R00191, EC 3.1.4.17). Catalysed by 3',5'-cyclic-nucleotide phosphodiesterase: AACT_0572.
* ATP => dATP. ATP + Formate <=> dATP + CO2 + H2O (R11634, EC 1.1.98.6). Catalysed by ribonucleoside-triphosphate reductase (formate): nrdD2 (AACT_1500).
* Guanine => GMP. GMP + Diphosphate <=> Guanine + 5-Phospho-alpha-D-ribose 1-diphosphate (R01229, EC 2.4.2.22). Catalysed by xanthine phosphoribosyltransferase: AACT_1098.
* dGTP => dGMP. dGTP + H2O <=> dGMP + Diphosphate (R01855, EC 3.6.1.-). Catalysed by XTP/dITP diphosphohydrolase: AACT_0843.
* dGMP <=> Deoxyguanosine. dGMP + H2O <=> Deoxyguanosine + Orthophosphate (R01968, EC 3.1.3.5). Catalysed by 5'-nucleotidase: AACT_2140; 5'/3'-nucleotidase: umpG.
* dGMP <=> dGDP. ATP + dGMP <=> ADP + dGDP (R02090, EC 2.7.4.8). Catalysed by guanylate kinase: gmk.
* N6-Succino-2-amino-2'-deoxyadenylate => dZMP. N6-Succino-2-amino-2'-deoxyadenylate <=> dZMP + Fumarate (R12851, EC 4.3.2.2). Catalysed by adenylosuccinate lyase: purB.
* dZMP => dZDP. dZMP + ATP <=> dZDP + ADP (R12852, EC 2.7.4.8). Catalysed by guanylate kinase: gmk.
* dZDP => dZTP. dZDP + ATP <=> dZTP + ADP (R12853, EC 2.7.4.6). Catalysed by nucleoside-diphosphate kinase: ndk.
* GTP => Guanosine 3'-diphosphate 5'-triphosphate. ATP + GTP <=> AMP + Guanosine 3'-diphosphate 5'-triphosphate (R00429, EC 2.7.6.5). Catalysed by GTP diphosphokinase / guanosine-3',5'-bis(diphosphate) 3'-diphosphatase: spoT (AACT_0920).
* Guanosine 3'-diphosphate 5'-triphosphate <=> Guanosine 3',5'-bis(diphosphate). Guanosine 3'-diphosphate 5'-triphosphate + H2O <=> Guanosine 3',5'-bis(diphosphate) + Orthophosphate (R03409, EC 3.6.1.11, 3.6.1.40). Catalysed by exopolyphosphatase / guanosine-5'-triphosphate,3'-diphosphate pyrophosphatase: AACT_1582, gppA (AACT_2376).
* Guanosine 3',5'-bis(diphosphate) <=> GDP. Guanosine 3',5'-bis(diphosphate) + H2O <=> GDP + Diphosphate (R00336, EC 3.1.7.2). Catalysed by GTP diphosphokinase / guanosine-3',5'-bis(diphosphate) 3'-diphosphatase: spoT; guanosine-3',5'-bis(diphosphate) 3'-pyrophosphohydrolase: AACT_1115.
* GTP => 3',5'-Cyclic GMP. GTP <=> 3',5'-Cyclic GMP + Diphosphate (R00434, EC 4.6.1.1). Catalysed by adenylate cyclase: AACT_1174, AACT_2965.
* 3',5'-Cyclic GMP => GMP. 3',5'-Cyclic GMP + H2O <=> GMP (R01234, EC 3.1.4.17). Catalysed by 3',5'-cyclic-nucleotide phosphodiesterase: AACT_0572.
* GTP => dGTP. GTP + Formate <=> dGTP + CO2 + H2O (R11633, EC 1.1.98.6). Catalysed by ribonucleoside-triphosphate reductase (formate): nrdD2.
* IDP <=> ITP. ATP + IDP <=> ADP + ITP (R00722, EC 2.7.4.6). Catalysed by nucleoside-diphosphate kinase: ndk.
* ITP => IMP. ITP + H2O <=> IMP + Diphosphate (R00720, EC 3.6.1.66). Catalysed by XTP/dITP diphosphohydrolase: AACT_0843.
* alpha-D-Ribose 1-phosphate <=> D-Ribose 5-phosphate (R01057, EC 5.4.2.2). Catalysed by phosphoglucomutase: pgmA (AACT_0228); phosphomannomutase / phosphoglucomutase: AACT_1090, AACT_2306.
* XTP => Xanthosine 5'-phosphate. XTP + H2O <=> Xanthosine 5'-phosphate + Diphosphate (R02720, EC 3.6.1.66). Catalysed by XTP/dITP diphosphohydrolase: AACT_0843.
* dIDP <=> dITP. ATP + dIDP <=> ADP + dITP (R03530, EC 2.7.4.6). Catalysed by nucleoside-diphosphate kinase: ndk.
* dITP => 2'-Deoxyinosine 5'-phosphate. dITP + H2O <=> 2'-Deoxyinosine 5'-phosphate + Diphosphate (R03531, EC 3.6.1.66). Catalysed by XTP/dITP diphosphohydrolase: AACT_0843.
* 2',3'-Cyclic AMP => 3'-AMP. 2',3'-Cyclic AMP + H2O <=> 3'-AMP (R03537, EC 3.1.4.16). Catalysed by 2',3'-cyclic-nucleotide 2'-phosphodiesterase: AACT_0683.
* 3'-AMP => Adenosine. 3'-AMP + H2O <=> Adenosine + Orthophosphate (R01562, EC 3.1.3.6). Catalysed by 5'/3'-nucleotidase: umpG.
* 2',3'-Cyclic GMP => Guanosine 3'-phosphate. 2',3'-Cyclic GMP + H2O <=> Guanosine 3'-phosphate (R05135, EC 3.1.4.16). Catalysed by 2',3'-cyclic-nucleotide 2'-phosphodiesterase: AACT_0683.
* Guanosine 3'-phosphate => Guanosine. Guanosine 3'-phosphate + H2O <=> Guanosine + Orthophosphate (R02148, EC 3.1.3.6). Catalysed by 5'/3'-nucleotidase: umpG.
* Sulfate => Adenylyl sulfate. ATP + Sulfate <=> Diphosphate + Adenylyl sulfate (R00529, EC 2.7.7.4). Catalysed by sulfate adenylyltransferase subunit 1: cysN (AACT_2993); sulfate adenylyltransferase subunit 2: cysD (AACT_2991).
* Adenylyl sulfate => P1,P4-Bis(5'-adenosyl)tetraphosphate. Adenylyl sulfate + ATP <=> Sulfate + P1,P4-Bis(5'-adenosyl)tetraphosphate (R01618, EC 2.7.7.53). Catalysed by ATP adenylyltransferase: AACT_0991.

## Compounds on the reference map, across all species
ATP; ADP; CO2; Ammonia; AMP; GDP; Glycine; DNA; GTP; RNA; Glyoxylate; 3'-Phosphoadenylyl sulfate; Adenosine 3',5'-bisphosphate; Sulfate; L-Glutamine; ITP; Urea; IDP; D-Ribose 5-phosphate; 5-Phospho-alpha-D-ribose 1-diphosphate; IMP; dATP; GMP; Adenine; Carbamoyl phosphate; dADP; Oxalate; Adenosine; Adenylyl sulfate; Guanine; Hypoxanthine; dGTP; HCO3-; Inosine; ADP-ribose; Deoxyguanosine; dAMP; dGDP; dGMP; Urate; Xanthine; Guanosine; Allantoate; Deoxyadenosine; 3',5'-Cyclic AMP; (S)-Ureidoglycolate; alpha-D-Ribose 1-phosphate; Xanthosine 5'-phosphate; XTP; Oxalureate; 3',5'-Cyclic GMP; Guanosine 3',5'-bis(diphosphate); P1,P4-Bis(5'-adenosyl)tetraphosphate; P1,P4-Bis(5'-guanosyl) tetraphosphate; dIDP; dITP; 3'-AMP; Oxamate; Xanthosine; (S)-Ureidoglycine; (R)(-)-Allantoin; (S)-Allantoin; 2',3'-Cyclic AMP; N-Formiminoglycine; 5-Phosphoribosylamine; Aminoimidazole ribotide; Adenosine tetraphosphate; Inosine 5'-tetraphosphate; N6-(1,2-Dicarboxyethyl)-AMP; 5'-Phosphoribosylglycinamide; 5-Amino-4-imidazolecarboxyamide; 5'-Phosphoribosyl-N-formylglycinamide; P1,P4-Bis(5'-xanthosyl) tetraphosphate; Guanosine 3'-diphosphate 5'-triphosphate; 2-(Formamido)-N1-(5'-phosphoribosyl)acetamidine; 1-(5'-Phosphoribosyl)-5-amino-4-imidazolecarboxamide; 1-(5'-Phosphoribosyl)-5-formamido-4-imidazolecarboxamide; 1-(5-Phospho-D-ribosyl)-5-amino-4-imidazolecarboxylate; 1-(5'-Phosphoribosyl)-5-amino-4-(N-succinocarboxamide)-imidazole; 5-Aminoimidazole; Deoxyinosine; Urate-3-ribonucleoside; 5-Ureido-4-imidazole carboxylate; 5-Amino-4-imidazole carboxylate; Acetyl adenylate; Guanosine 3'-phosphate; 2',3'-Cyclic GMP; Imidazolone; 2'-Deoxyinosine 5'-phosphate; P1,P3-Bis(5'-adenosyl) triphosphate; 5'-Benzoylphosphoadenosine; 5'-Butyrylphosphoinosine; 5-Hydroxyisourate; 5-Hydroxy-2-oxo-4-ureido-2,5-dihydro-1H-imidazole-5-carboxylate; 5-Carboxyamino-1-(5-phospho-D-ribosyl)imidazole; N6-Succino-2-amino-2'-deoxyadenylate; dZMP; dZDP; dZTP; 8-Hydroxyadenine; 2,8-Dihydroxyadenine

## Modules complete in this genome
* De novo purine biosynthesis, PRPP + glutamine => IMP (M00048)
* Adenine ribonucleotide biosynthesis, IMP => ADP,ATP (M00049)
* Guanine ribonucleotide biosynthesis, IMP => GDP,GTP (M00050)
* Deoxyribonucleotide biosynthesis, ADP/GDP/CDP/UDP => dATP/dGTP/dCTP/dUTP (M00053)
* PRPP biosynthesis, ribose-5P => PRPP (M00005)

## Related pathways
* Pentose phosphate pathway; Arginine biosynthesis; Alanine, aspartate and glutamate metabolism; Glycine, serine and threonine metabolism; Histidine metabolism; Glyoxylate and dicarboxylate metabolism; Thiamine metabolism; Riboflavin metabolism; Folate biosynthesis
